MapMan bin: Chromatin organisation > post-translational histone modification > histone deacetylation > HD1 histone deacetylase family > class-I histone deacetylase activities > SNL-HDA19 histone deacetylase complex > key scaffold component SNL
Species: Allium sativum
Database: MapMan bin assignment (PLAZA 5.0)
Identifier: 12.3.2.1.1.2.2
Parent bin: Chromatin organisation > post-translational histone modification > histone deacetylation > HD1 histone deacetylase family > class-I histone deacetylase activities > SNL-HDA19 histone deacetylase complex

Genes assigned to this bin (3):
- Asa7G01611
- Asa8G05658
- Asa8G03700
